Pathway: alpha-Linolenic acid metabolism - Haloarcula taiwanensis
KEGG pathway hta00592
Organism: Haloarcula taiwanensis (Prokaryotes > Archaea > Methanobacteriota > Haloarcula)
Genes are placed on KEGG's reference pathway by orthology. The organism may not use every step.
Class: Metabolism > Lipid metabolism

## Reactions
  3-Oxo-OPC8-CoA => OPC6-CoA. OPC6-CoA + Acetyl-CoA <=> CoA + 3-Oxo-OPC8-CoA (R07891, EC 2.3.1.16). Catalysed by acetyl-CoA acyltransferase: BVU17_00455, BVU17_15220.
  3-Oxo-OPC6-CoA => OPC4-CoA. OPC4-CoA + Acetyl-CoA <=> CoA + 3-Oxo-OPC6-CoA (R07895, EC 2.3.1.16). Catalysed by acetyl-CoA acyltransferase: BVU17_00455, BVU17_15220.
  3-Oxo-OPC4-CoA => (+)-7-Isojasmonic acid CoA. (+)-7-Isojasmonic acid CoA + Acetyl-CoA <=> CoA + 3-Oxo-OPC4-CoA (R07899, EC 2.3.1.16). Catalysed by acetyl-CoA acyltransferase: BVU17_00455, BVU17_15220.

## Compounds on the reference map, across all species
Phosphatidylcholine; (9S,13S,15Z)-12-Oxophyto-10,15-dienoate; (9Z,15Z)-(13S)-12,13-Epoxyoctadeca-9,11,15-trienoic acid; (9S,13S,15Z)-12-Oxo-10,11-dihydrophyto-15-enoate; 13(S)-HPOT; (9Z,12Z,15Z)-Octadecatrienoic acid; (-)-Jasmonic acid; 3-Hexenol; Methyl jasmonate; Stearidonic acid; Traumatic acid; Traumatin; 3-Hexenal; 12-Oxo-9(Z)-dodecenoic acid; 13(S)-HOT; (+)-7-Isojasmonic acid; (+)-7-Isomethyljasmonate; Etherolenic acid; Colnelenic acid; 9(S)-HPOT; 9-Oxononanoic acid; 3,6-Nonadienal; 9,10-EOT; 10-OPDA; 9(S)-HOT; OPC8-CoA; trans-2-Enoyl-OPC8-CoA; 3-Oxo-OPC8-CoA; OPC6-CoA; trans-2-Enoyl-OPC6-CoA; 3-Oxo-OPC6-CoA; OPC4-CoA; trans-2-Enoyl-OPC4-CoA; 3-Oxo-OPC4-CoA; (+)-7-Isojasmonic acid CoA; 2(R)-HPOT; 2(R)-HOT; Heptadecatrienal; Norlinolenic acid; Volicitin; 17-Hydroxylinolenic acid; (3Z)-Hex-3-en-1-yl acetate; 9-Hydroxy-12-oxo-10(E),15(Z)-octadecadienoic acid; 9-Hydroxy-12-oxo-15(Z)-octadecenoic acid
